Vancomycin resistance - Klebsiella sp. CTHL.F3a
KEGG pathway klc01502
Organism: Klebsiella sp. CTHL.F3a (Prokaryotes > Bacteria > Enterobacteria > Klebsiella)
Projected from a reference pathway through KEGG orthologs, so not all of it need apply to this organism.
Class: Human Diseases > Drug resistance: antimicrobial

Genes
* ddlA (K7H21_22130): D-alanine--D-alanine ligase [K01921; EC 6.3.2.4]
* K7H21_23460: D-alanine--D-alanine ligase [K01921; EC 6.3.2.4]
* dadX (K7H21_11005): catabolic alanine racemase DadX [K01775; EC 5.1.1.1]
* alr (K7H21_26055): alanine racemase [K01775; EC 5.1.1.1]
* murF (K7H21_23490): UDP-N-acetylmuramoyl-tripeptide--D-alanyl-D-alanine ligase [K01929; EC 6.3.2.10]
* mraY (K7H21_23485): phospho-N-acetylmuramoyl-pentapeptide-transferase [K01000; EC 2.7.8.13]
* murG (K7H21_23470): undecaprenyldiphospho-muramoylpentapeptide beta-N-acetylglucosaminyltransferase [K02563; EC 2.4.1.227]
